Tetrahydrofolate biosynthesis in Oncorhynchus kisutch

Class: Cofactor biosynthesis. Proteins placed by automatic annotation (unreviewed entries).

Sub-pathway: 5,6,7,8-tetrahydrofolate from 7,8-dihydrofolate
Step 1 of 1: dihydrofolate reductase (EC 1.5.1.3). Genes: LOC109866995 (A0A8C7D3C2), LOC109889530 (A0A8C7I1F8)
  (6S)-5,6,7,8-tetrahydrofolate + NADP(+) = 7,8-dihydrofolate + NADPH + H(+) [RHEA:15009]
